MapMan bin: RNA biosynthesis > transcriptional regulation > transcriptional repression > transcriptional co-repressor (ECAP)
Species: Brassica rapa
Database: MapMan bin assignment (PLAZA 5.0)
Identifier: 15.5.51.2
Parent bin: RNA biosynthesis > transcriptional regulation > transcriptional repression

Genes assigned to this bin (1):
- BraA07t30041Z
